Photosynthesis > photophosphorylation > photosystem II > photosynthetic acclimation > thylakoid grana stacking
Hordeum vulgare, MapMan bin assignment (PLAZA 5.0)

Identifier: 1.1.1.5.4
Parent bin: Photosynthesis > photophosphorylation > photosystem II > photosynthetic acclimation
Child terms with annotated genes: Photosynthesis > photophosphorylation > photosystem II > photosynthetic acclimation > thylakoid grana stacking > regulatory factor (RIQ) (2); Photosynthesis > photophosphorylation > photosystem II > photosynthetic acclimation > thylakoid grana stacking > regulatory factor (CURT) (7)

Photosynthesis > photophosphorylation > photosystem II > photosynthetic acclimation > thylakoid grana stacking > regulatory factor (RIQ) (2):
Horvu_MOREX_5H01G128100, Horvu_MOREX_3H01G304100

Photosynthesis > photophosphorylation > photosystem II > photosynthetic acclimation > thylakoid grana stacking > regulatory factor (CURT) (7):
Horvu_MOREX_1H01G328000, Horvu_MOREX_3H01G441800, Horvu_MOREX_5H01G405500, Horvu_MOREX_6H01G451700, Horvu_MOREX_6H01G481900, Horvu_MOREX_7H01G201400, Horvu_MOREX_7H01G244100
